Fatty acid biosynthesis in Paenisporosarcina antarctica

Class: Lipid metabolism. Proteins placed by automatic annotation (unreviewed entries).

Member: beta-ketoacyl-[acyl-carrier-protein] synthase III (EC 2.3.1.180); branched-chain beta-ketoacyl-[acyl-carrier-protein] synthase (EC 2.3.1.300). Genes: fabH (E2636_11430, A0A4P6ZZL9)
  malonyl-[ACP] + acetyl-CoA + H(+) = 3-oxobutanoyl-[ACP] + CO2 + CoA [RHEA:12080]
  2-methylpropanoyl-CoA + malonyl-[ACP] + H(+) = 4-methyl-3-oxopentanoyl-[ACP] + CO2 + CoA [RHEA:42268]
  3-methylbutanoyl-CoA + malonyl-[ACP] + H(+) = 5-methyl-3-oxohexanoyl-[ACP] + CO2 + CoA [RHEA:42272]
  (2S)-2-methylbutanoyl-CoA + malonyl-[ACP] + H(+) = (4S)-4-methyl-3-oxohexanoyl-[ACP] + CO2 + CoA [RHEA:42276]
Member: 3-oxoacyl-[acyl-carrier-protein] reductase (EC 1.1.1.100). Genes: fabG (E2636_10230, A0A4P6ZXY3), fabG (E2636_08790, A0A4P6ZY34)
  a (3R)-hydroxyacyl-[ACP] + NADP(+) = a 3-oxoacyl-[ACP] + NADPH + H(+) [RHEA:17397]
Member: beta-ketoacyl-[acyl-carrier-protein] synthase I (EC 2.3.1.41); beta-ketoacyl-[acyl-carrier-protein] synthase II (EC 2.3.1.179). Genes: fabF (E2636_11425, A0A4P6ZZ48)
  a fatty acyl-[ACP] + malonyl-[ACP] + H(+) = a 3-oxoacyl-[ACP] + holo-[ACP] + CO2 [RHEA:22836]
  (9Z)-hexadecenoyl-[ACP] + malonyl-[ACP] + H(+) = 3-oxo-(11Z)-octadecenoyl-[ACP] + holo-[ACP] + CO2 [RHEA:55040]
Other members. Genes: acpP (E2636_10225, A0A4P6ZZG1), accB (E2636_07250, A0A4V1AMY9)
